Starch and sucrose metabolism - Marinomonas sp. MWYL1
KEGG pathway mmw00500
Organism: Marinomonas sp. MWYL1 (Prokaryotes > Bacteria > other Gammaproteobacteria > Marinomonas)
The steps and any description are KEGG's general ones. This genome's genes are matched to them by orthology.
Class: Metabolism > Carbohydrate metabolism

Glycogen biosynthesis, glucose-1P => glycogen/starch (module M00854, complete in this genome)
1. D-Glucose 1-phosphate => UDP-glucose. UTP + D-Glucose 1-phosphate <=> Diphosphate + UDP-glucose (R00289, EC 2.7.7.9). Catalysed by UTP--glucose-1-phosphate uridylyltransferase: Mmwyl1_3531.
2. UDP-glucose => Amylose. Reaction R00292. No gene is listed for this step.
3. From the substrate of step 1: D-Glucose 1-phosphate => ADP-glucose. ATP + D-Glucose 1-phosphate <=> Diphosphate + ADP-glucose (R00948, EC 2.7.7.27). Catalysed by glucose-1-phosphate adenylyltransferase: Mmwyl1_1242.
4. ADP-glucose => Amylose. ADP-glucose + Amylose <=> ADP + Amylose (R02421, EC 2.4.1.21). Catalysed by starch synthase: Mmwyl1_1241.
5. Amylose <=> Starch (R02110, EC 2.4.1.18). Catalysed by 1,4-alpha-glucan branching enzyme: Mmwyl1_1463.

Further reactions
- Starch => Maltodextrin. Starch + n H2O <=> (n+1) Maltodextrin (R11261, EC 3.2.1.68). Catalysed by isoamylase: Mmwyl1_1462.
- D-Glucose 1-phosphate <=> D-Glucose 6-phosphate (R08639, EC 5.4.2.2). Catalysed by phosphoglucomutase: Mmwyl1_2159.
- D-Glucose => D-Glucose 6-phosphate. ATP + D-Glucose <=> ADP + D-Glucose 6-phosphate (R00299, EC 2.7.1.2). Catalysed by glucokinase: Mmwyl1_1037.
- D-Glucose 6-phosphate <=> D-Fructose 6-phosphate (R00771, EC 5.3.1.9). Catalysed by glucose-6-phosphate isomerase: Mmwyl1_4018.
- Cellobiose => D-Glucose. Cellobiose + H2O <=> 2 D-Glucose (R00306, EC 3.2.1.21). Catalysed by beta-glucosidase: Mmwyl1_0214, Mmwyl1_3059; beta-glucosidase: Mmwyl1_4295.
- Cellodextrin => Cellobiose + D-Glucose. Cellodextrin + (n-2) H2O <=> (n-2) D-Glucose + Cellobiose (R02887, EC 3.2.1.21). Catalysed by beta-glucosidase: Mmwyl1_0214, Mmwyl1_3059; beta-glucosidase: Mmwyl1_4295.
- Maltose => D-Glucose. Maltose + H2O <=> 2 D-Glucose (R00028, EC 3.2.1.20). Catalysed by alpha-glucosidase: Mmwyl1_0021, Mmwyl1_2088, Mmwyl1_2781, Mmwyl1_4341.
- Sucrose => D-Glucose + D-Fructose. Sucrose + H2O <=> D-Fructose + D-Glucose (R00801, EC 3.2.1.20, 3.2.1.26). Catalysed by alpha-glucosidase: Mmwyl1_0021, Mmwyl1_2088, Mmwyl1_2781, Mmwyl1_4341; beta-fructofuranosidase: Mmwyl1_0229.
- D-Fructose => D-Fructose 6-phosphate. ATP + D-Fructose <=> ADP + D-Fructose 6-phosphate (R00760, EC 2.7.1.4). Catalysed by fructokinase: Mmwyl1_4346.
- Sucrose <=> D-Fructose + D-Glucose 1-phosphate. Sucrose + Orthophosphate <=> D-Fructose + D-Glucose 1-phosphate (R00803, EC 2.4.1.7). Catalysed by sucrose phosphorylase: Mmwyl1_1771.
- Sucrose 6-phosphate => D-Fructose + D-Glucose 6-phosphate. Sucrose 6-phosphate + H2O <=> D-Fructose + D-Glucose 6-phosphate (R03921, EC 3.2.1.26). Catalysed by beta-fructofuranosidase: Mmwyl1_0229.
- Sucrose => D-Fructose + Amylose. Sucrose + Amylose <=> D-Fructose + Amylose (R01823, EC 2.4.1.4). Catalysed by amylosucrase: Mmwyl1_0324.
- beta-D-Glucoside => D-Glucose. beta-D-Glucoside + H2O <=> D-Glucose + ROH (R03527, EC 3.2.1.21). Catalysed by beta-glucosidase: Mmwyl1_0214, Mmwyl1_3059; beta-glucosidase: Mmwyl1_4295.

Modules complete in this genome
- Glycogen biosynthesis, glucose-1P => glycogen/starch (M00854)
